EMBL GEMs Azospirillum lipoferum R1C: Inorganic Ion Transport and Metabolism
Organism: Azospirillum lipoferum R1C
46 reactions and 47 genes.
The model file names no subsystems; reactions are grouped by the subsystem or pathway that their identifiers have in BiGG, VMH, KEGG or MetaCyc, so a group may be only a fragment of its pathway.

- Arsenate + 2 Reduced glutathione => Arsenite + Oxidized glutathione + H2O in the cytosol. Arsenate reductase (EC 1.20.4.1), encoded by WP_085554779.1.
- H+ [cytosol] + 2 Chloride [periplasm] => 2 Chloride [cytosol] + H+ [periplasm]. Chloride transport out via proton antiport (2:1) (periplasm), no gene assigned.
- 4 Cu+ + 4 H+ + O2 => 4 Cu2+ + 2 H2O in the periplasm. Cuprous Oxidase (Cu+1) (EC 1.16.3), encoded by WP_085552082.1 or WP_085557040.1.
- ATP [cytosol] + Cu2+ [cytosol] + H2O [cytosol] => ADP [cytosol] + H+ [cytosol] + Phosphate [cytosol] + Cu2+ [periplasm]. Copper (Cu+2) ABC transporter (periplasm) (EC 3.6.3.4), encoded by WP_085557473.1 or WP_085557501.1.
- Enterochelin + UDPglucose => H+ + UDP + Enterobactin monoglycosylated in the cytosol. Glycosyl transferase, no gene assigned.
- UDPglucose + Enterobactin monoglycosylated => H+ + UDP + Salmochelin-S4 in the cytosol. Glycosyl transferase, no gene assigned.
- Reduced FMN + Isethionic acid + O2 => FMN + Glycolaldehyde + H+ + H2O + Sulfite in the cytosol. FMNH2-dependent monooxygenase (EC 1.14.14.5), encoded by WP_085557777.1 or WP_085557780.1.
- Reduced FMN + Methanesulfonate + O2 => Formaldehyde + FMN + H+ + H2O + Sulfite in the cytosol. FMNH2-dependent monooxygenase (methanesulfonate) (EC 1.14.14.5), encoded by WP_085557777.1 or WP_085557780.1.
- Ethanesulfonate + Reduced FMN + O2 => Acetaldehyde + FMN + H+ + H2O + Sulfite in the cytosol. FMNH2-dependent monooxygenase (ethanesulfonate), encoded by WP_085557777.1 or WP_085557780.1.
- Butanesulfonate + Reduced FMN + O2 => Butanal + FMN + H+ + H2O + Sulfite in the cytosol. FMNH2-dependent monooxygenase (butanesulfonate) (EC 1.14.14.5), encoded by WP_085557777.1 or WP_085557780.1.
- Reduced FMN + O2 + Sulfoacetate => FMN + Glyoxylate + H+ + H2O + Sulfite in the cytosol. FMNH2-dependent monooxygenase (sulfoacetate), encoded by WP_085557777.1 or WP_085557780.1.
- Enterochelin [periplasm] + H+ [periplasm] => H+ [cytosol] + Enterochelin [extracellular space]. Enterochelin transport (secretion periplasm), encoded by WP_085557049.1.
- ATP [cytosol] + H2O [cytosol] + Hg2+ [cytosol] => ADP [cytosol] + H+ [cytosol] + Phosphate [cytosol] + Hg2+ [periplasm]. Mercury (Hg+2) ABC transporter (periplasm), encoded by WP_085557473.1.
- Hg2+ [cytosol] + H+ [periplasm] => H+ [cytosol] + Hg2+ [periplasm]. Mercury (Hg+2) transport out via proton antiport (periplasm), encoded by WP_085557332.1.
- Magnesium [periplasm] => Magnesium [cytosol]. Magnesium (+2) transport in via diffusion, encoded by WP_085555441.1.
- ATP [cytosol] + H2O [cytosol] + Magnesium [periplasm] => ADP [cytosol] + H+ [cytosol] + Magnesium [cytosol] + Phosphate [cytosol]. Magnesium (Mg+2) ABC transporter (ubtake, periplasm) (EC 3.6.3.2), encoded by WP_085554130.1 or WP_085555006.1 or WP_085555234.1.
- Mn2+ [cytosol] + H+ [periplasm] => H+ [cytosol] + Mn2+ [periplasm]. Manganese (Mn+2) transport out via proton antiport (periplasm), encoded by WP_085553107.1 or WP_085557332.1 or WP_085557496.1.
- ATP [cytosol] + H2O [cytosol] + Molybdate [periplasm] => ADP [cytosol] + H+ [cytosol] + Molybdate [cytosol] + Phosphate [cytosol]. Molybdate transport via ABC system (periplasm) (EC 3.6.3.29), encoded by (WP_085556374.1 and WP_085556375.1 and WP_085556376.1) or (WP_085553896.1 and WP_085553897.1 and WP_085553898.1 and WP_085553899.1).
- Sodium [cytosol] + 2 H+ [periplasm] => 2 H+ [cytosol] + Sodium [periplasm]. Sodium proton antiporter (H:NA is 2) (periplasm), encoded by WP_085558127.1.
- Sodium [cytosol] + H+ [periplasm] => H+ [cytosol] + Sodium [periplasm]. Sodium transport out via proton antiport (cytoplasm to periplasm), encoded by WP_085553419.1 or WP_085555289.1 or WP_085556818.1 or WP_085557832.1.
- Ammonium [periplasm] <=> Ammonium [cytosol]. Ammonia reversible transport (periplasm), encoded by WP_085555682.1 (can also be spontaneous).
- O2 [periplasm] <=> O2 [cytosol]. O2 transport via diffusion (periplasm), spontaneous (no gene).
- H+ [periplasm] + Phosphate [periplasm] <=> H+ [cytosol] + Phosphate [cytosol]. Phosphate reversible transport via symport (periplasm), encoded by WP_085552563.1.
- H+ [periplasm] + Salmochelin-S4 [periplasm] => H+ [cytosol] + Salmochelin-S4 [extracellular space]. Salmochelin S4 transport secretion periplasm, no gene assigned.
- H+ [periplasm] + Sulfate [periplasm] => H+ [cytosol] + Sulfate [cytosol]. Sulfate transport in via proton symport (periplasm to cytoplasm), encoded by WP_085554134.1.
- ATP [cytosol] + H2O [cytosol] + Sulfate [periplasm] => ADP [cytosol] + H+ [cytosol] + Phosphate [cytosol] + Sulfate [cytosol]. Sulfate transport via ABC system (periplasm) (EC 3.6.3.25), encoded by (WP_085556374.1 and WP_085556375.1 and WP_085556376.1) or (WP_085553896.1 and WP_085553897.1 and WP_085553898.1 and WP_085553899.1).
- ATP [cytosol] + H2O [cytosol] + Thiosulfate [periplasm] => ADP [cytosol] + H+ [cytosol] + Phosphate [cytosol] + Thiosulfate [cytosol]. Thiosulfate transport via ABC system (periplasm) (EC 3.6.3.25), encoded by WP_085553896.1 and WP_085553897.1 and WP_085553898.1 and WP_085553899.1.
- ATP [cytosol] + Cadmium [cytosol] + H2O [cytosol] => ADP [cytosol] + H+ [cytosol] + Phosphate [cytosol] + Cadmium [periplasm]. Cadmium (Cd+2) ABC transporter (periplasm) (EC 3.6.3.46), encoded by WP_085557473.1.
- Cadmium [periplasm] => Cadmium [cytosol]. Cadmium (+2) transport in via permease (no H+), no gene assigned.
- Cadmium [cytosol] + H+ [periplasm] => H+ [cytosol] + Cadmium [periplasm]. Cadmium (Cd+2) transport out via proton antiport (periplasm), encoded by WP_085553107.1 or WP_085557332.1 or WP_085557496.1.
- ATP [cytosol] + Co2+ [cytosol] + H2O [cytosol] => ADP [cytosol] + H+ [cytosol] + Phosphate [cytosol] + Co2+ [periplasm]. Cobalt (Co+2) ABC transporter (periplasm), encoded by WP_085554099.1 or WP_085557473.1.
- Co2+ [periplasm] => Co2+ [cytosol]. Cobalt transport in via permease (no H+), encoded by WP_085555441.1.
- Co2+ [cytosol] + H+ [periplasm] => H+ [cytosol] + Co2+ [periplasm]. Cobalt (Co+2) transport out via proton antiport (periplasm), encoded by WP_085553107.1 or WP_085557332.1 or WP_085557496.1.
- ATP [cytosol] + H2O [cytosol] + Fe2+ [periplasm] => ADP [cytosol] + Fe2+ [cytosol] + H+ [cytosol] + Phosphate [cytosol]. Iron (II) transport via ABC system (periplasm), encoded by WP_085557895.1.
- Fe2+ [cytosol] + H+ [periplasm] => H+ [cytosol] + Fe2+ [periplasm]. Iron (Fe+2) transport out via proton antiport (periplasm), encoded by WP_085557332.1.
- 4 Fe2+ + 4 H+ + O2 => 4 Fe3+ + 2 H2O in the periplasm. Ferroxidase (EC 1.16.3.1), encoded by WP_085552082.1 or WP_085557040.1.
- ATP [cytosol] + H2O [cytosol] + Fe3+ [periplasm] => ADP [cytosol] + Fe3+ [cytosol] + H+ [cytosol] + Phosphate [cytosol]. Iron (III) transport via ABC system (periplasm to cytoplasm) (EC 3.6.3.30), encoded by WP_085556291.1 and WP_085556292.1 and WP_085558389.1.
- H+ [periplasm] + Potassium [periplasm] => H+ [cytosol] + Potassium [cytosol]. Potassium transport in via proton symport (periplasm), encoded by WP_085556923.1 or WP_085557228.1.
- Potassium [cytosol] + H+ [periplasm] => H+ [cytosol] + Potassium [periplasm]. Potassium transport out via proton antiport (periplasm), encoded by WP_085553419.1 or WP_085553900.1 or WP_085555289.1 or WP_085557183.1.
- ATP [cytosol] + H2O [cytosol] + Nickel [cytosol] => ADP [cytosol] + H+ [cytosol] + Phosphate [cytosol] + Nickel [periplasm]. Nickle (Ni+2) ABC transporter (periplasm) (EC 3.6.3.24), encoded by WP_085557473.1.
- Nickel [periplasm] => Nickel [cytosol]. Nickel (+2) transport in via permease (no H+), encoded by WP_085555441.1.
- Nickel [cytosol] + H+ [periplasm] => H+ [cytosol] + Nickel [periplasm]. Nickle (Ni+2) transport out via proton antiport (periplasm), encoded by WP_085553107.1 or WP_085557332.1 or WP_085557496.1.
- ATP [cytosol] + H2O [cytosol] + Nickel [periplasm] => ADP [cytosol] + H+ [cytosol] + Nickel [cytosol] + Phosphate [cytosol]. Nickel transport via ABC system (uptake, periplasm) (EC 3.6.3.24), encoded by WP_085554130.1 or (WP_085555416.1 and WP_085555417.1 and WP_085555418.1 and WP_085555419.1 and WP_085555420.1).
- ATP [cytosol] + H2O [cytosol] + Zinc [cytosol] => ADP [cytosol] + H+ [cytosol] + Phosphate [cytosol] + Zinc [periplasm]. Zinc (Zn+2) ABC transporter, efflux (periplasm) (EC 3.6.3.5), encoded by WP_085557473.1.
- ATP [cytosol] + H2O [cytosol] + Zinc [periplasm] => ADP [cytosol] + H+ [cytosol] + Phosphate [cytosol] + Zinc [cytosol]. Zinc (Zn+2) transport via ABC system (periplasm) (EC 3.6.3.5), encoded by WP_085555613.1 and WP_085555614.1 and WP_085555615.1.
- Zinc [cytosol] + H+ [periplasm] => H+ [cytosol] + Zinc [periplasm]. Zinc (Zn+2) transport out via proton antiport (periplasm), encoded by WP_085553107.1 or WP_085557332.1 or WP_085557496.1.

Genes: WP_085554779.1, WP_085557473.1, WP_085553107.1, WP_085557332.1, WP_085557496.1, WP_085554099.1, WP_085555441.1, WP_085552082.1, WP_085557040.1, WP_085557501.1, WP_085557777.1, WP_085557780.1, WP_085557895.1, WP_085556291.1, WP_085556292.1, WP_085558389.1, WP_085557049.1, WP_085556923.1, WP_085557228.1, WP_085553419.1, WP_085553900.1, WP_085555289.1, WP_085557183.1, WP_085554130.1, WP_085555006.1, WP_085555234.1, WP_085556374.1, WP_085556375.1, WP_085556376.1, WP_085553896.1, WP_085553897.1, WP_085553898.1, WP_085553899.1, WP_085558127.1, WP_085556818.1, WP_085557832.1, WP_085555682.1, WP_085555416.1, WP_085555417.1, WP_085555418.1, WP_085555419.1, WP_085555420.1, WP_085552563.1, WP_085554134.1, WP_085555613.1, WP_085555614.1, WP_085555615.1